Organism: Natronosalvus vescus CGA3, genome GCF_023973145.1 (Euryarchaeota); 5 of 9 orthologous groups of one pathway present.

- FolE2, GTP cyclohydrolase II (COG1469; EC 3.5.4.16): NGM68_RS02925 (WP_252700155.1, 311 aa)
  GTP + H2O = 7,8-dihydroneopterin 3'-triphosphate + formate + H(+)
- NIF3, GTP cyclohydrolase II (COG0327; EC 3.5.4.16): NGM68_RS14265 (WP_252698905.1, 257 aa)
  GTP + H2O = 7,8-dihydroneopterin 3'-triphosphate + formate + H(+)
- FolP, Dihydropteroate synthase (COG0294; EC 2.5.1.15): NGM68_RS07450 (WP_252701017.1, 397 aa), NGM68_RS16410 (WP_252699300.1, 833 aa)
  (7,8-dihydropterin-6-yl)methyl diphosphate + 4-aminobenzoate = 7,8-dihydropteroate + diphosphate
- FolC, Folylpolyglutamate synthase/Dihydrofolate synthase (COG0285; EC 6.3.2.12;EC 6.3.2.17): NGM68_RS16410 (WP_252699300.1, 833 aa)
  7,8-dihydropteroate + L-glutamate + ATP = 7,8-dihydrofolate + ADP + phosphate + H(+); (6S)-5,6,7,8-tetrahydrofolyl-(gamma-L-Glu)(n) + L-glutamate + ATP = (6S)-5,6,7,8-tetrahydrofolyl-(gamma-L-Glu)(n+1) + ADP + phosphate + H(+)
- FolA, Dihydrofolate reductase (COG0262; EC 1.5.1.3): NGM68_RS05395 (WP_252701463.1, 64 aa), NGM68_RS07935 (WP_252701110.1, 182 aa)
  (6S)-5,6,7,8-tetrahydrofolate + NADP(+) = 7,8-dihydrofolate + NADPH + H(+)
Not found in this genome: FolE (COG0302), PhoA (COG1785), FolB (COG1539), FolK (COG0801)

Pathway or system: Folate biosynthesis.
